Organism: Microbulbifer agarilyticus. Proteins placed by automatic annotation (unreviewed entries).

Member: long-chain-acyl-CoA dehydrogenase (EC 1.3.8.8); medium-chain acyl-CoA dehydrogenase (EC 1.3.8.7). Genes: fadE (Mag101_08720, A0A1Q2M675)
  a long-chain 2,3-saturated fatty acyl-CoA + oxidized [electron-transfer flavoprotein] + H(+) = a long-chain (2E)-enoyl-CoA + reduced [electron-transfer flavoprotein] [RHEA:17721]
  a medium-chain 2,3-saturated fatty acyl-CoA + oxidized [electron-transfer flavoprotein] + H(+) = a medium-chain (2E)-enoyl-CoA + reduced [electron-transfer flavoprotein] [RHEA:14477]
Member: 3-hydroxyacyl-CoA dehydrogenase (EC 1.1.1.35). Genes: Mag101_06890 (A0A1Q2M3W3), Mag101_11345 (A0A1Q2M616)
  a (3S)-3-hydroxyacyl-CoA + NAD(+) = a 3-oxoacyl-CoA + NADH + H(+) [RHEA:22432]

Pathway: fatty acid beta-oxidation (lipid metabolism) in Microbulbifer agarilyticus.
